Coenzyme F420 biosynthesis in Streptomyces olivoverticillatus

Class: Cofactor biosynthesis. Proteins placed by automatic annotation (unreviewed entries).

Member: 2-phospho-L-lactate transferase (EC 2.7.8.28). Genes: fbiA (FHS39_003914, A0A7W7LSB8)
  enolpyruvoyl-2-diphospho-5'-guanosine + 7,8-didemethyl-8-hydroxy-5-deazariboflavin = dehydro coenzyme F420-0 + GMP + H(+) [RHEA:27510]
Member: phosphoenolpyruvate guanylyltransferase (EC 2.7.7.105). Genes: fbiD (FHS39_000091, A0A7W7LK66)
  phosphoenolpyruvate + GTP + H(+) = enolpyruvoyl-2-diphospho-5'-guanosine + diphosphate [RHEA:30519]
Member: coenzyme F420-0:L-glutamate ligase (EC 6.3.2.31); coenzyme F420-1:gamma-L-glutamate ligase (EC 6.3.2.34); dehydro coenzyme F420 reductase (EC 1.3.8.17). Genes: fbiB (FHS39_003913, A0A7W7LR17)
  oxidized coenzyme F420-0 + GTP + L-glutamate = oxidized coenzyme F420-1 + GDP + phosphate + H(+) [RHEA:30555]
  oxidized coenzyme F420-1 + GTP + L-glutamate = oxidized coenzyme F420-2 + GDP + phosphate + H(+) [RHEA:30523]
  oxidized coenzyme F420-0 + FMN + H(+) = dehydro coenzyme F420-0 + FMNH2 [RHEA:60360]
